# Hormone signaling - Gymnodraco acuticeps
KEGG pathway gacu04081
Organism: Gymnodraco acuticeps (Eukaryotes > Animals > Fishes > other Teleostei)
Genes are placed on KEGG's reference pathway by orthology. The organism may not use every step.
Class: Environmental Information Processing > Signaling molecules and interaction

[Interactions and regulation (reference wiring, genes placed by orthology)]
  trh activates trhrb group (trhrb, trhr2, trhra, 117561241 [TRHR]).
  trhrb group activates gna11b group (gna11b, gna14a, gnb1b, gnb2, gnb3b, gnb3a, gnb5b, gng3, gng7, gng8, gng12a, gng12b, gngt1, gngt2b, 117537697 [GNAQ], 117543949 [GNAQ], 117550896 [GNA11], 117550912 [GNA15], 117540345 [GNB1], 117555185 [GNB4], 117538807 [GNB5], 117553280 [GNG2], 117552930 [GNG4], si:dkey-204f11.64, 117555155 [GNG5], 117557882 [GNG5], si:ch211-286b5.5, 117553277 [GNG7], 117554450 [GNG12], 117556224 [GNG13]).
  gna11b group activates plcb2 group (plcb2, plcb3, plcb1l, 117545410 [PLCB], 117554205 [PLCB]).
  117559268 [NPPA] activates 117548252 [NPR1] and npr3.
  117548252 [NPR1] activates 3',5'-Cyclic GMP.
  3',5'-Cyclic GMP activates prkg3 group (prkg3, prkg2, 117560779 [PRKG1], 117546495 [PRKG2]).
  npr3 activates gnai3 group (gnai3, gnai1, gnao1b, gnb1b, gnb2, gnb3b, gnb3a, gnb5b, gng3, gng7, gng8, gng12a, gng12b, gngt1, gngt2b, 117545720 [GNAI], 117548100 [GNAI], 117551023 [GNAI], 117542811 [GNAO], 117540345 [GNB1], 117555185 [GNB4], 117538807 [GNB5], 117553280 [GNG2], 117552930 [GNG4], si:dkey-204f11.64, 117555155 [GNG5], 117557882 [GNG5], si:ch211-286b5.5, 117553277 [GNG7], 117554450 [GNG12], 117556224 [GNG13]).
  gnai3 group inhibits adcy2a group (adcy2a, adcy2b, adcy3a, adcy5, adcy7, adcy8, adcy9a, 117558416 [ADCY1], 117560499 [ADCY1], 117538552 [ADCY3], 117539413 [ADCY5], 117541907 [ADCY6], 117542997 [ADCY6], si:dkey-206f10.1, 117548476 [ADCY9]).
  adcy2a group activates 3',5'-Cyclic AMP.
  3',5'-Cyclic AMP activates prkacba group (prkacba, prkacbb, prkacab, 117548428 [PKA]).
  Urodilatin activates npr3 and 117548252 [NPR1].
  ghrh activates ghrhrl.
  ghrhrl activates gnas group (gnas, gnb1b, gnb2, gnb3b, gnb3a, gnb5b, gng3, gng7, gng8, gng12a, gng12b, gngt1, gngt2b, 117534189 [GNAS], 117540345 [GNB1], 117555185 [GNB4], 117538807 [GNB5], 117553280 [GNG2], 117552930 [GNG4], si:dkey-204f11.64, 117555155 [GNG5], 117557882 [GNG5], si:ch211-286b5.5, 117553277 [GNG7], 117554450 [GNG12], 117556224 [GNG13]).
  gnas group activates adcy2a group.
  sst5/117562421 [SST] activates sstr1b group (sstr1b, sstr3a, 117561349 [SSTR2], 117534394 [SSTR3]).
  sstr1b group activates gnai3 group.
  gnrh3/gnrh2 activates gnrhr1 group (gnrhr1, gnrhr4, 117533008 [GNRHR], 117557833 [GNRHR]).
  gnrhr1 group activates gna11b group and gnas group.
  crhb group (crhb, ucn1, ucn3l, 117543690 [UCN2_3]) activates crhr2/117547086 [CRHR1].
  crhr2/117547086 [CRHR1] activates gna11b group, gnai3 group and gnas group.
  nppc/nppal activates 117558806 [NPR2] and npr3.
  117558806 [NPR2] activates 3',5'-Cyclic GMP.
  L-Noradrenaline/L-Adrenaline activates adra1aa group (adra1aa, adra1d, 117538716 [ADRA1A], 117555955 [ADRA1B], 117556724 [ADRA1B]), adra2a group (adra2a, adra2b, adra2c, adra2db, 117560814 [ADRA2A], 117557183 [ADRA2B], 117533658 [ADRA2C], 117552728 [ADRA2C]) and adrb1 group (adrb1, adrb2a, adrb3a, 117540175 [ADRB2]).
  adrb1 group activates gnas group and gnai3 group.
  adra2a group activates gnai3 group.
  adra1aa group activates gna11b group.
  hcrt activates hcrtr2.
  hcrtr2 activates gna11b group and gnas group.
  117535561 [PRH] activates prlh2r group (prlh2r, prlhr2a, si:dkey-202l22.3, 117558136 [PRLHR]).
  prlh2r group activates gna11b group and gnai3 group.
  117560731 [AGT]/117560843 [AGT] activates agtr1b and 117550691 [AGTR2].
  117550691 [AGTR2] activates gnai3 group.
  gnai3 group activates nos1.
  agtr1b activates gna11b group.
  hamp/117554010 [HAMP]/117554027 [HAMP] inhibits slc40a1/si:ch211-254p10.2.
  Dopamine activates drd1b group (drd1b, drd1a, drd5a, 117543428 [DRD1], 117554147 [DRD5]), drd2l group (drd2l, drd2a, drd3, drd4b, 117540707 [DRD2], 117534493 [DRD4]) and the complex of drd1b/drd1a/117543428 [DRD1] + drd2l/drd2a/117540707 [DRD2].
  drd2l group activates gnai3 group.
  drd1b group activates gnas group.
  drd1b/drd1a/117543428 [DRD1] activates gna11b group.
  drd1b/drd1a/117543428 [DRD1] binds drd2l/drd2a/117540707 [DRD2].
  pmch/pmchl activates mchr1a/mchr1b/mchr2b.
  mchr1a/mchr1b/mchr2b activates gna11b group and gnai3 group.
  oxt activates oxtra.
  oxtra activates gna11b group.
  avp activates avpr1aa/117536528 [AVPR1A] and avpr2aa group (avpr2aa, avpr2b.1, avpr2l, 117537363 [AVPR2], 117543715 [AVPR2], 117551110 [AVPR2]).
  avpr2aa group activates gna11b group.
  avpr1aa/117536528 [AVPR1A] activates gnas group.
  igf1/igf2b/117547681 [IGF1] activates igf1ra/117541527 [IGF1R].
  igf1ra/117541527 [IGF1R] activates irs2b group (irs2b, irs4b, si:ch211-284e13.4, si:ch73-335l21.1, 117546737 [IRS2]).
  irs2b group activates pik3cb group (pik3cb, pik3cd, pik3r2, pik3r3b, pik3r1, 117542378 [PIK3CA_B_D], 117545508 [PIK3CA_B_D], 117535004 [PIK3R1_2_3], 117542274 [PIK3R1_2_3], 117545568 [PIK3R1_2_3]).
  117545246 [INS]/117552873 [INS] activates insra/insrb.
  insra/insrb activates irs2b group.
  gcgb/117546656 [GCG] activates gcgra/gcgrb/117545100 [GCGR].
  gcgra/gcgrb/117545100 [GCGR] activates gnas group and gna11b group.
  pdyn activates oprd1b group (oprd1b, oprd1a, oprk1, oprm1, 117544723 [OPRK1], 117552606 [OPRL1]).
  oprd1b group activates gna11b group and gnai3 group.
  tshba/cga activates tshr/117562107 [TSHR].
  tshr/117562107 [TSHR] activates gnas group and gna11b group.
  smtla/gh1 activates 117542923 [GHR].
  117542923 [GHR] activates jak2a/jak2b.
  jak2a/jak2b activates stat5a/117560317 [STAT5B].
  beta-Endorphin activates oprd1b group.
  117558301 [IAPP] activates calcr/ramp2/117543632 [RAMP3].
  calcr/ramp2/117543632 [RAMP3] activates gnas group.
  ghsra/117554380 [GHSR] activates gnas group and gna11b group.
  cga activates fshr.
  fshr activates gnas group.
  3',5'-Cyclic AMP activates rapgef3/rapgef4/117532676 [RAPGEF4].
  cga/117557124 [LHB] activates lhcgr.
  lhcgr activates gnas group and gna11b group.
  alpha-Melanotropin/beta-Melanotropin/gamma-Melanotropin activates mc1r/mc2r/mc4r.
  mc1r/mc2r/mc4r activates gnas group, gnai3 group and gna11b group.
  Corticotropin activates mc1r/mc2r/mc4r.
  cckb activates cckbrb/cckar/si:dkey-1h24.2.
  cckbrb/cckar/si:dkey-1h24.2 activates gna11b group and gna12a group (gna12a, gnb1b, gnb2, gnb3b, gnb3a, gnb5b, gng3, gng7, gng8, gng12a, gng12b, gngt1, gngt2b, 117544552 [GNA13], 117551504 [GNA13], 117540345 [GNB1], 117555185 [GNB4], 117538807 [GNB5], 117553280 [GNG2], 117552930 [GNG4], si:dkey-204f11.64, 117555155 [GNG5], 117557882 [GNG5], si:ch211-286b5.5, 117553277 [GNG7], 117554450 [GNG12], 117556224 [GNG13]).
  gna12a group activates rhoab group (rhoab, 117542099 [RHOA], 117545976 [RHOA], 117547686 [RHOA], 117551071 [RHOA]).
  gucy2c/si:ch73-139e5.4 activates 3',5'-Cyclic GMP.
  prl2/prl/117547892 [PRL] activates prlra.
  prlra activates jak2a/jak2b.
  jak2a/jak2b activates stat3/stat5a/117560317 [STAT5B].
  Triiodothyronine activates thrab/thrb/117557343 [THRA].
  vip activates vipr1b group (vipr1b, ghrhr2, ghrhrb, 117556600 [VIPR1], 117557873 [VIPR1]).
  vipr1b group activates gnas group, gnai3 group and gna11b group.
  calca/117554967 [CALC] activates calcr.
  calcr activates gnas group, gnai3 group and gna11b group.
  Triiodothyronine activates itgb3b/itgb3a.
  itgb3b/itgb3a activates plcb2 group and src/117539537 [SRC].
  Thyroxine activates itgb3b/itgb3a.
  Calcitonin gene-related peptide 1/Calcitonin gene-related peptide 2 activates calcr.
  Estradiol-17beta activates esr1/esr2a/117558848 [ESR2] and gper1.
  gper1 activates gnas group.
  esr1/esr2a/117558848 [ESR2] activates src/117539537 [SRC].
  src/117539537 [SRC] activates pik3cb group.
  smad1/smad5/smad9 activates smad4a group (smad4a, 117534919 [SMAD4], si:dkey-222b8.1, 117558648 [SMAD4]).
  pth4/117547846 [PTHLH] activates pth3r/pth1r.
  pth3r/pth1r activates gna11b group and gnas group.
  thpo activates mpl.
  mpl activates jak2a/jak2b.
  adipor1a/117542858 [ADIPOR] activates appl1.
  appl1 activates stk11.
  lepr activates jak2a/jak2b.

[Genes]
  pik3cb (117534275): phosphatidylinositol 4,5-bisphosphate 3-kinase catalytic subunit beta isoform isoform X1 [K00922; EC 2.7.1.153]
  pik3cd (117541887): phosphatidylinositol 4,5-bisphosphate 3-kinase catalytic subunit delta isoform [K00922; EC 2.7.1.153]
  117542378: phosphatidylinositol 4,5-bisphosphate 3-kinase catalytic subunit alpha isoform-like isoform X1 [K00922; EC 2.7.1.153]
  117545508: phosphatidylinositol 4,5-bisphosphate 3-kinase catalytic subunit alpha isoform [K00922; EC 2.7.1.153]
  dio1 (117550921): type I thyroxine 5'-deiodinase [K01562; EC 1.21.99.4]
  pik3r2 (117532612): phosphatidylinositol 3-kinase regulatory subunit beta [K02649]
  117535004: phosphatidylinositol 3-kinase regulatory subunit alpha-like isoform X1 [K02649]
  117542274: phosphatidylinositol 3-kinase regulatory subunit gamma-like isoform X1 [K02649]
  117545568: phosphatidylinositol 3-kinase regulatory subunit gamma-like [K02649]
  pik3r3b (117560597): phosphoinositide-3-kinase, regulatory subunit 3b (gamma) isoform X1 [K02649]
  pik3r1 (117561441): phosphatidylinositol 3-kinase regulatory subunit alpha isoform X1 [K02649]
  117538716: adrenergic receptor alpha-1A [K04135]
  adra1aa (117543849): adrenoceptor alpha 1Aa [K04135]
  117555955: adrenergic receptor alpha-1B [K04136]
  117556724: adrenergic receptor alpha-1B [K04136]
  adra1d (117543352): alpha-1A adrenergic receptor [K04137]
  117560814: adrenergic receptor alpha-2A [K04138]
  adra2a (117561700): adrenergic receptor alpha-2A [K04138]
  117557183: adrenergic receptor alpha-2B [K04139]
  adra2b (117560896): adrenergic receptor alpha-2B [K04139]
  117533658: adrenergic receptor alpha-2C [K04140]
  adra2c (117537224): adrenergic receptor alpha-2C [K04140]
  117552728: adrenergic receptor alpha-2C [K04140]
  adra2db (117555965): adrenergic receptor alpha-2C [K04140]
  adrb1 (117544954): beta-1 adrenergic receptor [K04141]
  117540175: adrenergic receptor beta-2 [K04142]
  adrb2a (117545254): adrenoceptor beta 2, surface a [K04142]
  adrb3a (117561162): LOW QUALITY PROTEIN: adrenoceptor beta 3a [K04143]
  drd1b (117540069): dopamine receptor D1b [K04144]
  117543428: dopamine receptor D1 [K04144]
  drd1a (117545233): D(1) dopamine receptor [K04144]
  drd2l (117536332): dopamine receptor D2 [K04145]
  117540707: dopamine receptor D2 [K04145]
  drd2a (117552271): dopamine receptor D2 [K04145]
  drd3 (117535851): dopamine receptor D3 [K04146]
  drd4b (117533643): dopamine receptor D4 [K04147]
  117534493: dopamine receptor D4 [K04147]
  agtr1b (117549896): type-1 angiotensin II receptor A [K04166]
  117550691: type-2 angiotensin II receptor-like [K04167]
  cckbrb (117535791): cholecystokinin A receptor [K04194]
  cckar (117539175): cholecystokinin receptor type A isoform X1 [K04194]
  si:dkey-1h24.2 (117546698): cholecystokinin receptor [K04194]
  mc1r (117533318): melanocyte-stimulating hormone receptor [K04199]
  mc2r (117546025): melanocortin 2 receptor [K04200]
  mc4r (117537817): melanocortin 4 receptor [K04202]
  oprd1b (117553703): delta-type opioid receptor [K04213]
  oprd1a (117559961): delta-type opioid receptor [K04213]
  oprk1 (117542111): kappa-type opioid receptor [K04214]
  117544723: kappa-type opioid receptor [K04214]
  oprm1 (117560806): mu-type opioid receptor [K04215]
  117552606: nociceptin receptor [K04216]
  sstr1b (117556565): somatostatin receptor 1 [K04217]
  117561349: somatostatin receptor 2 [K04218]
  117534394: somatostatin receptor 3 [K04219]
  sstr3a (117548286): somatostatin receptor 3 [K04219]
  117536528: arginine vasopressin receptor 1A [K04226]
  avpr1aa (117559410): arginine vasopressin receptor 1Aa [K04226]
  117537363: arginine vasopressin receptor 2 [K04228]
  avpr2aa (117542072): arginine vasopressin receptor 2 [K04228]
  117543715: arginine vasopressin receptor 2 [K04228]
  avpr2b.1 (117543809): arginine vasopressin receptor 2 [K04228]
  117551110: arginine vasopressin receptor 2 [K04228]
  avpr2l (117558255): arginine vasopressin receptor 2 [K04228]
  oxtra (117551101): LOW QUALITY PROTEIN: oxytocin receptor [K04229]
  hcrtr2 (117536855): hypocretin (orexin) receptor 2 [K04239]
  gper1 (117548765): G-protein coupled estrogen receptor 1 [K04246]
  fshr (117544764): follicle stimulating hormone receptor [K04247]
  lhcgr (117542175): lutropin-choriogonadotropic hormone receptor [K04248]
  tshr (117554204): thyrotropin receptor [K04249]
  117562107: thyrotropin receptor [K04249]
  117533008: gonadotropin-releasing hormone II receptor-like [K04280]
  gnrhr1 (117551201): gonadotropin releasing hormone receptor 1 [K04280]
  gnrhr4 (117557719): gonadotropin releasing hormone receptor 4 [K04280]
  117557833: putative gonadotropin-releasing hormone II receptor [K04280]
  trhrb (117536628): thyrotropin-releasing hormone receptor b [K04282]
  trhr2 (117539070): thyrotropin releasing hormone receptor 2 [K04282]
  trhra (117555617): thyrotropin-releasing hormone receptor [K04282]
  117561241: thyrotropin-releasing hormone receptor [K04282]
  117554380: growth hormone secretagogue receptor [K04284]
  ghsra (117558836): growth hormone secretagogue receptor [K04284]
  prlh2r (117550187): prolactin releasing hormone receptor [K04314]
  si:dkey-202l22.3 (117552262): prolactin releasing hormone receptor [K04314]
  117558136: prolactin releasing hormone receptor [K04314]
  prlhr2a (117561146): prolactin releasing hormone receptor [K04314]
  mchr1a (117538028): melanin-concentrating hormone receptor 1 [K04320]
  mchr1b (117550305): melanin-concentrating hormone receptor 1 [K04320]
  117548428: protein kinase A [K04345; EC 2.7.11.11]
  prkacba (117555105): protein kinase, cAMP-dependent, catalytic, beta a isoform X1 [K04345; EC 2.7.11.11]
  prkacbb (117558377): protein kinase, cAMP-dependent, catalytic, beta b [K04345; EC 2.7.11.11]
  prkacab (117561581): cAMP-dependent protein kinase catalytic subunit alpha [K04345; EC 2.7.11.11]
  gna12a (117556119): guanine nucleotide-binding protein subunit alpha-12a [K04346]
  gng12a (117545507): guanine nucleotide-binding protein G(I)/G(S)/G(O) subunit gamma-12a [K04347]
  117554450: guanine nucleotide-binding protein G(I)/G(S)/G(O) subunit gamma-7-like [K04347]
  gng12b (117559002): LOW QUALITY PROTEIN: guanine nucleotide-binding protein G(I)/G(S)/G(O) subunit gamma-12 [K04347]
  117532676: rap guanine nucleotide exchange factor 4-like isoform X1 [K04351]
  rapgef4 (117544418): rap guanine nucleotide exchange factor 4 isoform X1 [K04351]
  jak2a (117535901): tyrosine-protein kinase JAK2a [K04447; EC 2.7.10.2]
  jak2b (117552077): LOW QUALITY PROTEIN: tyrosine-protein kinase JAK2 [K04447; EC 2.7.10.2]
  117534919: mothers against decapentaplegic homolog 4 [K04501]
  smad4a (117538269): mothers against decapentaplegic homolog 4a [K04501]
  si:dkey-222b8.1 (117540958): mothers against decapentaplegic homolog 4 isoform X1 [K04501]
  117558648: mothers against decapentaplegic homolog 4 [K04501]
  rhoab (117541780): rho-related GTP-binding protein RhoA-B [K04513]
  117542099: rho-related GTP-binding protein RhoA-D [K04513]
  117545976: rho-related GTP-binding protein RhoA-C-like [K04513]
  117547686: rho-related GTP-binding protein RhoA-C [K04513]
  117551071: rho-related GTP-binding protein RhoA-B [K04513]
  117545246: insulin-like [K04526]
  117552873: insulin-like [K04526]
  insra (117541280): LOW QUALITY PROTEIN: insulin receptor a [K04527; EC 2.7.10.1]
  insrb (117547212): insulin receptor b [K04527; EC 2.7.10.1]
  gnao1b (117533252): guanine nucleotide binding protein (G protein), alpha activating activity polypeptide O, b [K04534]
  117542811: guanine nucleotide-binding protein G(o) subunit alpha isoform X1 [K04534]
  117540345: guanine nucleotide-binding protein G(I)/G(S)/G(T) subunit beta-1 [K04536]
  gnb1b (117548102): guanine nucleotide binding protein (G protein), beta polypeptide 1b [K04536]
  gnb2 (117534094): guanine nucleotide-binding protein G(I)/G(S)/G(T) subunit beta-2 [K04537]
  117555185: guanine nucleotide-binding protein subunit beta-4 [K04538]
  117538807: LOW QUALITY PROTEIN: guanine nucleotide-binding protein subunit beta-5-like [K04539]
  gnb5b (117558964): guanine nucleotide-binding protein subunit beta-5b [K04539]
  gng3 (117552919): guanine nucleotide-binding protein G(I)/G(S)/G(O) subunit gamma-3 [K04540]
  117552930: guanine nucleotide-binding protein G(I)/G(S)/G(O) subunit gamma-4 [K04541]
  si:dkey-204f11.64 (117549492): guanine nucleotide-binding protein G(I)/G(S)/G(O) subunit gamma-5 [K04542]
  117555155: guanine nucleotide-binding protein G(I)/G(S)/G(O) subunit gamma-5 [K04542]
  117557882: guanine nucleotide-binding protein G(I)/G(S)/G(O) subunit gamma-5-like [K04542]
  si:ch211-286b5.5 (117561775): guanine nucleotide-binding protein G(I)/G(S)/G(O) subunit gamma-10 [K04542]
  gng7 (117535081): guanine nucleotide-binding protein G(I)/G(S)/G(O) subunit gamma-7 [K04543]
  117553277: guanine nucleotide-binding protein G(I)/G(S)/G(O) subunit gamma-7 [K04543]
  gng8 (117536953): guanine nucleotide-binding protein G(I)/G(S)/G(O) subunit gamma-8 [K04544]
  117556224: guanine nucleotide-binding protein G(I)/G(S)/G(O) subunit gamma-13 [K04547]
  gngt1 (117562975): guanine nucleotide-binding protein G(T) subunit gamma-T1 [K04548]
  gngt2b (117547333): guanine nucleotide-binding protein G(I)/G(S)/G(O) subunit gamma-T2 [K04549]
  calcr (117562901): calcitonin receptor [K04576]
  117547086: corticotropin releasing hormone receptor 1 [K04578]
  crhr2 (117558414): corticotropin releasing hormone receptor 2 [K04579]
  117545100: glucagon receptor [K04583]
  gcgra (117548794): glucagon receptor [K04583]
  gcgrb (117561583): glucagon receptor [K04583]
  ghrhrl (117550989): growth hormone releasing hormone receptor [K04584]
  pth3r (117544999): parathyroid hormone receptor 1 [K04585]
  pth1r (117558324): parathyroid hormone receptor 1 [K04585]
  vipr1b (117535858): vasoactive intestinal peptide receptor 1 [K04589]
  ghrhr2 (117547066): vasoactive intestinal peptide receptor 1 [K04589]
  117556600: vasoactive intestinal peptide receptor 1 [K04589]
  117557873: vasoactive intestinal peptide receptor 1 [K04589]
  ghrhrb (117560550): vasoactive intestinal peptide receptor 1 [K04589]
  gnai3 (117541891): guanine nucleotide-binding protein G(i) subunit alpha [K04630]
  117545720: guanine nucleotide-binding protein G(i) subunit alpha-1 [K04630]
  117548100: guanine nucleotide-binding protein G(i) subunit alpha-2-like [K04630]
  117551023: guanine nucleotide-binding protein G(i) subunit alpha-2 [K04630]
  gnai1 (117552461): guanine nucleotide-binding protein G(i) subunit alpha-1 [K04630]
  117534189: guanine nucleotide-binding protein G(s) subunit alpha-like [K04632]
  gnas (117541950): guanine nucleotide-binding protein G(s) subunit alpha [K04632]
  117537697: guanine nucleotide-binding protein G(q) subunit alpha-like [K04634]
  117543949: guanine nucleotide-binding protein G(q) subunit alpha [K04634]
  gna11b (117540532): guanine nucleotide-binding protein subunit alpha-11b isoform X1 [K04635]
  117550896: guanine nucleotide-binding protein subunit alpha-11 [K04635]
  gna14a (117543966): guanine nucleotide-binding protein subunit alpha-14 isoform X1 [K04636]
  117550912: guanine nucleotide-binding protein subunit alpha-15 [K04637]
  117544552: guanine nucleotide-binding protein subunit alpha-13-like [K04639]
  117551504: guanine nucleotide-binding protein subunit alpha-13-like [K04639]
  amh (117546099): LOW QUALITY PROTEIN: muellerian-inhibiting factor [K04665]
  117553449: bone morphogenetic protein receptor type-1A [K04673; EC 2.7.11.30]
  acvr1l (117540596): activin receptor type-1 [K04675; EC 2.7.11.30]
  117556829: activin receptor type-1 [K04675; EC 2.7.11.30]
  smad1 (117556200): LOW QUALITY PROTEIN: mothers against decapentaplegic homolog 1 [K04676]
  stat3 (117548409): signal transducer and activator of transcription 3 isoform X1 [K04692]
  mchr2b (117557005): melanin-concentrating hormone receptor 2 [K05054]
  lepr (117542612): LOW QUALITY PROTEIN: leptin receptor [K05062]
  117542923: growth hormone receptor-like isoform X1 [K05080]
  prlra (117551338): prolactin receptor [K05081]
  mpl (117542461): thrombopoietin receptor [K05082]
  117541527: insulin-like growth factor 1 receptor [K05087; EC 2.7.10.1]
  igf1ra (117557655): LOW QUALITY PROTEIN: insulin-like growth factor 1a receptor [K05087; EC 2.7.10.1]
  cckb (117562843): cholecystokinin [K05226]
  117533782: pro-opiomelanocortin-like [K05228]
  pomca (117559272): proopiomelanocortin a [K05228]
  pmch (117552490): pro-melanin-concentrating hormone [K05229]
  pmchl (117558807): pro-melanin-concentrating hormone [K05229]
  sst5 (117552720): somatostatin [K05237]
  117562421: somatostatin [K05237]
  avp (117558644): arginine vasopressin [K05242]
  oxt (117558641): oxytocin-neurophysin 1 [K05243]
  hcrt (117548826): hypocretin (orexin) neuropeptide [K05246]
  tshba (117539574): thyroid stimulating hormone subunit beta a [K05251]
  gnrh3 (117560855): gonadotropin-releasing hormone 3 [K05252]
  gnrh2 (117561922): progonadoliberin-2 [K05252]
  trh (117543081): thyrotropin-releasing hormone [K05253]
  crhb (117536448): corticotropin-releasing hormone [K05256]
  117543690: urocortin 2/3 [K05257]
  ucn3l (117547929): urocortin 2/3 [K05257]
  117546656: glucagon [K05259]
  gcgb (117556805): glucagon [K05259]
  ghrh (117532969): growth hormone-releasing hormone [K05260]
  vip (117560931): vasoactive intestinal peptide [K05264]
  mlnr (117540488): motilin receptor [K05266]
  117535561: prolactin-releasing peptide [K05269]
  epoa (117549006): erythropoietin [K05437]
  smtla (117551745): growth hormone [K05438]
  gh1 (117559415): growth hormone [K05438]
  prl2 (117547159): prolactin [K05439]
  117547892: prolactin [K05439]
  prl (117557345): prolactin [K05439]
  117547681: insulin-like growth factor 1 [K05459]
  igf1 (117552476): insulin-like growth factor I [K05459]
  thrab (117547345): thyroid hormone receptor alpha isoform X1 [K05547]
  117557343: thyroid hormone receptor alpha [K05547]
  src (117537386): proto-oncogene tyrosine-protein kinase Src isoform X1 [K05704; EC 2.7.10.2]
  117539537: proto-oncogene tyrosine-protein kinase Src-like isoform X1 [K05704; EC 2.7.10.2]
  117554147: dopamine receptor D5 [K05840]
  drd5a (117561929): LOW QUALITY PROTEIN: D(1) dopamine receptor [K05840]
  117545410: 1-phosphatidylinositol 4,5-bisphosphate phosphodiesterase beta-1-like isoform X1 [K05858; EC 3.1.4.11]
  plcb2 (117549938): 1-phosphatidylinositol 4,5-bisphosphate phosphodiesterase beta-2 isoform X1 [K05858; EC 3.1.4.11]
  plcb3 (117550444): 1-phosphatidylinositol 4,5-bisphosphate phosphodiesterase beta-3 isoform X1 [K05858; EC 3.1.4.11]
  plcb1l (117554181): 1-phosphatidylinositol 4,5-bisphosphate phosphodiesterase beta-1 isoform X1 [K05858; EC 3.1.4.11]
  117554205: 1-phosphatidylinositol 4,5-bisphosphate phosphodiesterase beta-4-like isoform X1 [K05858; EC 3.1.4.11]
  itgb3b (117544911): integrin beta-3b isoform X1 [K06493]
  itgb3a (117548627): integrin beta-3a [K06493]
  thpo (117558322): thrombopoietin [K06854]
  117546737: insulin receptor substrate 2-like isoform X1 [K07187]
  irs2b (117556839): insulin receptor substrate 2 [K07187]
  irs4b (117560169): insulin receptor substrate 2-B [K07187]
  adipor1a (117534195): adiponectin receptor protein 1a [K07297]
  117542858: LOW QUALITY PROTEIN: adiponectin receptor protein 2-like [K07297]
  stk11 (117532607): serine/threonine-protein kinase STK11 isoform X1 [K07298; EC 2.7.11.1]
  117560779: cGMP-dependent protein kinase 1 [K07376; EC 2.7.11.12]
  gnb3b (117545371): guanine nucleotide-binding protein G(I)/G(S)/G(T) subunit beta-3b [K07825]
  gnb3a (117549602): guanine nucleotide-binding protein G(I)/G(S)/G(T) subunit beta-3a [K07825]
  117553280: guanine nucleotide-binding protein G(I)/G(S)/G(O) subunit gamma-2 [K07826]
  rapgef3 (117542226): rap guanine nucleotide exchange factor 3 isoform X1 [K08014]
  117558301: islet amyloid polypeptide [K08039]
  117558416: adenylate cyclase 1 [K08041; EC 4.6.1.1]
  117560499: adenylate cyclase 1 [K08041; EC 4.6.1.1]
  adcy2a (117537493): adenylate cyclase type 2 isoform X1 [K08042; EC 4.6.1.1]
  adcy2b (117562961): adenylate cyclase type 2b isoform X1 [K08042; EC 4.6.1.1]
  117538552: adenylate cyclase 3 [K08043; EC 4.6.1.1]
  adcy3a (117554043): LOW QUALITY PROTEIN: adenylate cyclase type 3 [K08043; EC 4.6.1.1]
  117539413: adenylate cyclase type 5-like [K08045; EC 4.6.1.1]
  adcy5 (117549654): adenylate cyclase type 5 [K08045; EC 4.6.1.1]
  117541907: adenylate cyclase type 6-like [K08046; EC 4.6.1.1]
  117542997: adenylate cyclase type 6-like [K08046; EC 4.6.1.1]
  adcy7 (117549142): LOW QUALITY PROTEIN: adenylate cyclase type 7 [K08047; EC 4.6.1.1]
  si:dkey-206f10.1 (117533794): adenylate cyclase type 8 [K08048; EC 4.6.1.1]
  adcy8 (117541104): adenylate cyclase type 8 [K08048; EC 4.6.1.1]
  117548476: adenylate cyclase 9 [K08049; EC 4.6.1.1]
  adcy9a (117561607): LOW QUALITY PROTEIN: adenylate cyclase type 9 [K08049; EC 4.6.1.1]
  slc16a10 (117536593): MFS transporter, MCT family, solute carrier family 16 (monocarboxylic acid transporters), member 10 [K08187]
  slc16a2 (117543510): MFS transporter, MCT family, solute carrier family 16 (monocarboxylic acid transporters), member 2 [K08231]
  thrb (117552603): thyroid hormone receptor beta isoform X1 [K08362]
  ramp2 (117548329): receptor activity modifying protein 2 [K08448]
  117543632: receptor activity modifying protein 3 [K08449]
  117557124: gonadotropin subunit beta-2-like [K08521]
  cga (117549964): glycoprotein hormones alpha chain [K08522]
  esr1 (117537525): estrogen receptor isoform X1 [K08550]
  esr2a (117534868): estrogen receptor 2a isoform X1 [K08551]
  117558848: estrogen receptor beta-like [K08551]
  appl1 (117542256): DCC-interacting protein 13-alpha [K08733]
  117558292: solute carrier organic anion transporter family member 1C1-like [K08747]
  117560731: serpin A3-3-like [K09821]
  117560843: serpin A3-3-like [K09821]
  stat5a (117548821): signal transducer and activator of transcription 5A isoform X1 [K11224]
  117560317: signal transducer and activator of transcription 5B-like isoform X1 [K11224]
  si:ch73-139e5.4 (117533446): heat-stable enterotoxin receptor [K12320; EC 4.6.1.2]
  gucy2c (117534721): heat-stable enterotoxin receptor [K12320; EC 4.6.1.2]
  117548252: atrial natriuretic peptide receptor 1 [K12323; EC 4.6.1.2]
  117558806: atrial natriuretic peptide receptor 2 isoform X1 [K12324; EC 4.6.1.2]
  npr3 (117541222): atrial natriuretic peptide clearance receptor [K12325]
  calca (117547838): calcitonin [K12332]
  117554967: calcitonin [K12332]
  117559268: natriuretic peptide A [K12334]
  nppc (117544284): natriuretic peptide C [K12336]
  nppal (117559247): natriuretic peptide C [K12336]
  nos1 (117552032): nitric oxide synthase, brain isoform X1 [K13240; EC 1.14.13.39]
  bmpr1bb (117541397): bone morphogenetic protein receptor, type IBb [K13578; EC 2.7.11.30]
  117558660: bone morphogenetic protein receptor type-1B [K13578; EC 2.7.11.30]
  117558661: bone morphogenetic protein receptor type-1B [K13578; EC 2.7.11.30]
  igf2b (117545901): insulin-like growth factor 2 [K13769]
  slc40a1 (117536930): solute carrier family 40 (iron-regulated transporter), member 1 [K14685]
  si:ch211-254p10.2 (117554014): solute carrier family 40 (iron-regulated transporter), member 1 [K14685]
  117536129: ferroxidase HEPHL1-like isoform X1 [K14735; EC 1.16.3.1]
  pdyn (117547742): proenkephalin B (prodynorphin) [K15840]
  si:ch211-284e13.4 (117534032): insulin receptor substrate 1-B [K16172]
  si:ch73-335l21.1 (117552674): insulin receptor substrate 1-B isoform X1 [K16172]
  smad5 (117554707): mothers against decapentaplegic homolog 5 [K16790]
  smad9 (117535136): mothers against decapentaplegic homolog 9 [K16791]
  dio2 (117556535): type II thyroxine 5'-deiodinase [K17904; EC 1.21.99.4]
  prkg3 (117533757): cGMP-dependent protein kinase 2 [K19477; EC 2.7.11.12]
  prkg2 (117546443): cGMP-dependent protein kinase 2 [K19477; EC 2.7.11.12]
  117546495: cGMP-dependent protein kinase 2 [K19477; EC 2.7.11.12]
  117547846: parathyroid hormone-related hormone [K22608]
  pth4 (117555666): parathyroid hormone-related hormone [K22608]
  117554010: hepcidin [K23106]
  117554027: hepcidin [K23106]
  hamp (117562019): hepcidin-1 [K23106]
  ucn1 (117535933): urocortin [K23142]
